L-lysine fermentation to acetate and butanoate in Minicystis rosea
Subsystem of Minicystis-rosea (paromita98/RECONSTRUCTION-OF-GENOME-SCALE-METABOLIC-MODEL), a genome-scale metabolic model of Minicystis rosea. It holds 11 reactions and 27 genes.

1. acetyl-CoA:phosphate acetyltransferase (rxn00173_c0), EC 2.3.1.8
   Phosphate + Acetyl-CoA <=> CoA + Acetylphosphate  (cytosol)

2. ATP:acetate phosphotransferase (rxn00225_c0), EC 2.7.2.15, 2.7.2.1
   ATP + Acetate <=> ADP + Acetylphosphate  (cytosol)

3. Acetyl-CoA:acetyl-CoA C-acetyltransferase (rxn00178_c0), EC 2.3.1.16, 2.3.1.9
   2 Acetyl-CoA <=> CoA + Acetoacetyl-CoA  (cytosol)
   Genes: NZ_CP016211_1_11582027_11580825 or NZ_CP016211_1_11746248_11747453 or NZ_CP016211_1_11976313_11975165 or NZ_CP016211_1_12117659_12118888 or NZ_CP016211_1_13986125_13987357 or NZ_CP016211_1_3589610_3588408 or NZ_CP016211_1_3790429_3789248

4. Butanoyl-CoA:acetoacetate CoA-transferase (rxn00994_c0), EC 2.8.3.9
   Butyryl-CoA + Acetoacetate <=> Acetoacetyl-CoA + Butyrate  (cytosol)
   Genes: NZ_CP016211_1_7473145_7472504

5. L-Lysine 2,3-aminomutase (rxn00321_c0), EC 5.4.3.2
   L-Lysine <=> L-beta-Lysine  (cytosol)
   Genes: NZ_CP016211_1_2206250_2205180 or NZ_CP016211_1_9720202_9721257

6. (3S)-3,6-Diaminohexanoate 5,6-aminomutase (rxn02344_c0), EC 5.4.3.3
   L-beta-Lysine <=> (3S,5S)-3,5-Diaminocaproate  (cytosol)
   Genes: NZ_CP016211_1_4512652_4514205 and NZ_CP016211_1_4515685_4516398

7. L-erythro-3,5-diaminohexanoate:NAD+ oxidoreductase (deaminating) (rxn02403_c0), EC 1.4.1.11
   H2O + NAD + (3S,5S)-3,5-Diaminocaproate <=> H+ + NH3 + NADH + (S)-5-Amino-3-oxohexanoate  (cytosol)
   Genes: NZ_CP016211_1_6556539_6557528

8. R125-RXN (rxn20665_c0), EC 2.3.1.247
   H+ + Acetyl-CoA + (S)-5-Amino-3-oxohexanoate <=> Acetoacetate + 3-Aminobutanoyl-CoA  (cytosol)
   Genes: NZ_CP016211_1_7956985_7957782

9. L-3-Aminobutyryl-CoA ammonia-lyase (rxn02170_c0), EC 4.3.1.14
   L-3-Aminobutyryl-CoA <=> H+ + NH3 + Crotonyl-CoA  (cytosol)

10. Butyryl-CoA dehydrogenase (Etf complex) (rxn90001_c0), EC 1.3.1.109
   2 NADH + Crotonyl-CoA + 2 Oxidizedferredoxin => 2 NAD + Butyryl-CoA + 2 Reducedferredoxin  (cytosol)
   Genes: NZ_CP016211_1_10260505_10259369 or NZ_CP016211_1_10947486_10946278 or NZ_CP016211_1_11441501_11442628 or NZ_CP016211_1_12069918_12068788 or NZ_CP016211_1_12903599_12902478 or NZ_CP016211_1_13009530_13008382 or NZ_CP016211_1_13296540_13297664 or NZ_CP016211_1_14079093_14080229 or NZ_CP016211_1_1888611_1889738 or NZ_CP016211_1_2004127_2005248 or NZ_CP016211_1_8252097_8253245

11. butanoyl-CoA:acetyl-CoA C-butanoyltransferase (rxn00874_c0), EC 2.3.1.16, 2.3.1.9
   Acetyl-CoA + Butyryl-CoA <=> CoA + 3-Oxohexanoyl-CoA  (cytosol)
   Genes: NZ_CP016211_1_11582027_11580759 or NZ_CP016211_1_11746263_11747450